Carbohydrate-active enzymes of one genome, by CAZy family (locus or protein name [GenBank protein]).
Glycoside Hydrolases (GH) in 37 proteins; GlycosylTransferases (GT) in 28 proteins; Carbohydrate Esterases (CE) in 3 proteins; Auxiliary Activitys (AA) in 1 proteins; Carbohydrate-Binding Modules (CBM) in 19 proteins

GH1 (1): DD785_06720 [AXM86798.1]
GH2 (1): DD785_06735 [AXM85664.1]
GH3 (2): DD785_10240 [AXM86337.1]; DD785_16845 [AXM87627.1]
GH9 (1): DD785_10620 [AXM86408.1]
GH13 (5): DD785_09470 (TreC) [AXM86191.1]; DD785_15715 [AXM87412.1]; DD785_15865 [AXM87441.1]; DD785_08530 [AXM86013.1]; DD785_13825 [AXM87051.1]
GH18 (1): DD785_13065 [AXM86911.1]
GH18+CBM5 (1): DD785_16000 [AXM87467.1]
GH19+CBM5 (1): DD785_09905 [AXM86271.1]
GH20 (2): DD785_10630 [AXM86410.1]; DD785_03945 [AXM85145.1]
GH23 (3): DD785_11355 [AXM86541.1]; DD785_10205 [AXM86330.1]; DD785_09670 [AXM86228.1]
GH23+CBM50+CBM50+CBM50 (1): DD785_03870 [AXM85131.1]
GH24 (1): DD785_14895 [AXM87257.1]
GH32 (1): DD785_06375 [AXM85595.1]
GH73 (1): DD785_04060 [AXM85167.1]
GH77 (1): DD785_16690 [AXM87600.1]
GH94 (1): DD785_10635 [AXM86411.1]
GH102 (1): DD785_03520 [AXM85065.1]
GH103 (1): DD785_08585 [AXM86023.1]
GHnc (4): DD785_16175 [AXM87501.1]; DD785_07070 [AXM85727.1]; DD785_04915 (MltG) [AXM85324.1]; DD785_09275 [AXM86155.1]
GT1 (1): DD785_02745 [AXM84916.1]
GT2 (3): DD785_01955 [AXM84774.1]; DD785_02105 [AXM84800.1]; DD785_05295 [AXM85398.1]
GT4 (6): DD785_09405 [AXM86179.1]; DD785_01930 [AXM84769.1]; DD785_09380 [AXM86174.1]; DD785_01920 [AXM84767.1]; DD785_09400 [AXM86178.1]; DD785_09415 [AXM86181.1]
GT4+CE4 (1): DD785_02030 [AXM84788.1]
GT5 (1): DD785_07930 [AXM85896.1]
GT9 (3): DD785_02110 [AXM84801.1]; DD785_02050 (WaaF) [AXM84791.1]; DD785_02100 [AXM84799.1]
GT19 (1): DD785_03825 [AXM85123.1]
GT25 (1): DD785_02045 [AXM84790.1]
GT26 (1): DD785_09370 [AXM86172.1]
GT28 (1): DD785_03145 (MurG) [AXM84993.1]
GT30 (1): DD785_02065 [AXM84794.1]
GT32 (1): DD785_02060 [AXM84793.1]
GT35 (1): DD785_16685 [AXM87599.1]
GT51 (2): DD785_10700 (MrcB) [AXM86424.1]; DD785_01390 [AXM84666.1]
GT119 (2): DD785_03140 [AXM84992.1]; DD785_09270 [AXM86154.1]
GT121 (1): DD785_02040 [AXM86769.1]
GT135 (1): DD785_01945 [AXM84772.1]
CE9 (1): DD785_09065 [AXM86114.1]
CE11 (1): DD785_03170 [AXM84998.1]
AA10+CBM5 (1): DD785_14660 [AXM87214.1]
CBM4+GH9 (1): DD785_08905 [AXM86083.1]
CBM5 (2): DD785_14285 [AXM87141.1]; DD785_00085 [AXM86756.1]
CBM5+CBM5 (1): DD785_14315 [AXM87147.1]
CBM5+CBM73+GH18 (1): DD785_08570 [AXM86020.1]
CBM5+GH18 (1): DD785_13310 [AXM86958.1]
CBM41+CBM48+GH13+GH13 (1): DD785_06255 (PulA) [AXM85574.1]
CBM48+GH13 (2): DD785_15880 (GlgX) [AXM87443.1]; DD785_16695 [AXM87601.1]
CBM50 (2): DD785_11040 [AXM86482.1]; DD785_00355 [AXM84465.1]
CBM50+CBM50+CBM50 (1): DD785_11810 [AXM86619.1]
CBM73+GH18 (1): DD785_02245 [AXM84827.1]

Name of this entry: Vibrio anguillarum PF4-E2-3.